# Aminoacyl-tRNA biosynthesis - Lysobacter gummosus
KEGG pathway lgu00970
Organism: Lysobacter gummosus (Prokaryotes > Bacteria > other Gammaproteobacteria > Lysobacter)
The steps and any description are KEGG's general ones. This genome's genes are matched to them by orthology.
Class: Genetic Information Processing > Translation

[Reactions]
* L-Tyrosine => L-Tyrosyl-tRNA(Tyr). ATP + L-Tyrosine + tRNA(Tyr) <=> AMP + Diphosphate + L-Tyrosyl-tRNA(Tyr) (R02918, EC 6.1.1.1). Catalysed by tyrosyl-tRNA synthetase: tyrS (LG3211_0453).
* L-Alanine => L-Alanyl-tRNA. ATP + L-Alanine + tRNA(Ala) <=> AMP + Diphosphate + L-Alanyl-tRNA (R03038, EC 6.1.1.7). Catalysed by alanyl-tRNA synthetase: alaS (LG3211_3194).
* L-Arginine => L-Arginyl-tRNA(Arg). ATP + L-Arginine + tRNA(Arg) <=> AMP + Diphosphate + L-Arginyl-tRNA(Arg) (R03646, EC 6.1.1.19). Catalysed by arginyl-tRNA synthetase: argS (LG3211_0437).
* L-Asparagine => L-Asparaginyl-tRNA(Asn). ATP + L-Asparagine + tRNA(Asn) <=> AMP + Diphosphate + L-Asparaginyl-tRNA(Asn) (R03648, EC 6.1.1.22). Catalysed by asparaginyl-tRNA synthetase: asnS (LG3211_2652).
* L-Cysteine => L-Cysteinyl-tRNA(Cys). ATP + L-Cysteine + tRNA(Cys) <=> AMP + Diphosphate + L-Cysteinyl-tRNA(Cys) (R03650, EC 6.1.1.16). Catalysed by cysteinyl-tRNA synthetase: cysS (LG3211_1884).
* L-Glutamine => Glutaminyl-tRNA. ATP + L-Glutamine + tRNA(Gln) <=> AMP + Diphosphate + Glutaminyl-tRNA (R03652, EC 6.1.1.18). Catalysed by glutaminyl-tRNA synthetase: glnS (LG3211_3877).
* Glycine => Glycyl-tRNA(Gly). ATP + Glycine + tRNA(Gly) <=> AMP + Diphosphate + Glycyl-tRNA(Gly) (R03654, EC 6.1.1.14). Catalysed by glycyl-tRNA synthetase alpha chain: glyQ (LG3211_5160); glycyl-tRNA synthetase beta chain: glyS (LG3211_5159).
* L-Histidine => L-Histidyl-tRNA(His). ATP + L-Histidine + tRNA(His) <=> AMP + Diphosphate + L-Histidyl-tRNA(His) (R03655, EC 6.1.1.21). Catalysed by histidyl-tRNA synthetase: hisS (LG3211_1940).
* L-Isoleucine => L-Isoleucyl-tRNA(Ile). ATP + L-Isoleucine + tRNA(Ile) <=> AMP + Diphosphate + L-Isoleucyl-tRNA(Ile) (R03656, EC 6.1.1.5). Catalysed by isoleucyl-tRNA synthetase: ileS (LG3211_3255).
* L-Leucine => L-Leucyl-tRNA. ATP + L-Leucine + tRNA(Leu) <=> AMP + Diphosphate + L-Leucyl-tRNA (R03657, EC 6.1.1.4). Catalysed by leucyl-tRNA synthetase: leuS (LG3211_3381).
* L-Lysine => L-Lysyl-tRNA. ATP + L-Lysine + tRNA(Lys) <=> AMP + Diphosphate + L-Lysyl-tRNA (R03658, EC 6.1.1.6). Catalysed by lysyl-tRNA synthetase, class II: lysS (LG3211_2337).
* L-Methionine => L-Methionyl-tRNA. ATP + L-Methionine + tRNA(Met) <=> AMP + Diphosphate + L-Methionyl-tRNA (R03659, EC 6.1.1.10). Catalysed by methionyl-tRNA synthetase: metG (LG3211_3154).
* L-Methionyl-tRNA + 10-Formyltetrahydrofolate <=> Tetrahydrofolate + N-Formylmethionyl-tRNA (R03940, EC 2.1.2.9). Catalysed by methionyl-tRNA formyltransferase: fmt (LG3211_4937).
* L-Phenylalanine => L-Phenylalanyl-tRNA(Phe). ATP + L-Phenylalanine + tRNA(Phe) <=> AMP + Diphosphate + L-Phenylalanyl-tRNA(Phe) (R03660, EC 6.1.1.20). Catalysed by phenylalanyl-tRNA synthetase alpha chain: pheS (LG3211_3534); phenylalanyl-tRNA synthetase beta chain: pheT (LG3211_3533).
* L-Proline => L-Prolyl-tRNA(Pro). ATP + L-Proline + tRNA(Pro) <=> AMP + Diphosphate + L-Prolyl-tRNA(Pro) (R03661, EC 6.1.1.15). Catalysed by prolyl-tRNA synthetase: proS (LG3211_1893), proS (LG3211_4146).
* L-Serine => L-Seryl-tRNA(Ser). ATP + L-Serine + tRNA(Ser) <=> AMP + Diphosphate + L-Seryl-tRNA(Ser) (R03662, EC 6.1.1.11). Catalysed by seryl-tRNA synthetase: serS (LG3211_2987).
* L-Threonine => L-Threonyl-tRNA(Thr). ATP + L-Threonine + tRNA(Thr) <=> AMP + Diphosphate + L-Threonyl-tRNA(Thr) (R03663, EC 6.1.1.3). Catalysed by threonyl-tRNA synthetase: thrS (LG3211_3541).
* L-Tryptophan => L-Tryptophanyl-tRNA(Trp). ATP + L-Tryptophan + tRNA(Trp) <=> AMP + Diphosphate + L-Tryptophanyl-tRNA(Trp) (R03664, EC 6.1.1.2). Catalysed by tryptophanyl-tRNA synthetase: trpS (LG3211_4259).
* L-Valine => L-Valyl-tRNA(Val). ATP + L-Valine + tRNA(Val) <=> AMP + Diphosphate + L-Valyl-tRNA(Val) (R03665, EC 6.1.1.9). Catalysed by valyl-tRNA synthetase: valS (LG3211_4137).
* L-Aspartate => L-Aspartyl-tRNA(Asp). tRNA(Asp) + L-Aspartate + ATP <=> L-Aspartyl-tRNA(Asp) + Diphosphate + AMP (R05577, EC 6.1.1.12). Catalysed by aspartyl-tRNA synthetase: aspS (LG3211_4004).
* L-Glutamate => L-Glutamyl-tRNA(Glu). tRNA(Glu) + L-Glutamate + ATP <=> L-Glutamyl-tRNA(Glu) + Diphosphate + AMP (R05578, EC 6.1.1.17). Catalysed by glutamyl-tRNA synthetase: gltX (LG3211_1380).
* L-Serine => L-Seryl-tRNA(Sec). ATP + L-Serine + tRNA(Sec) <=> AMP + Diphosphate + L-Seryl-tRNA(Sec) (R08218, EC 6.1.1.11). Catalysed by seryl-tRNA synthetase: serS.

[Other genes on the map]
* LG3211_0455: tRNA-Ala [K14218]
* LG3211_0925: tRNA-Ala [K14218]
* LG3211_1857: tRNA-Ala [K14218]
* LG3211_2862: tRNA-Ala [K14218]
* LG3211_1802: tRNA-Arg [K14219]
* LG3211_3191: tRNA-Arg [K14219]
* LG3211_3373: tRNA-Arg [K14219]
* LG3211_5235: tRNA-Arg [K14219]
* LG3211_3590: tRNA-Asn [K14220]
* LG3211_3358: tRNA-Asp [K14221]
* LG3211_3359: tRNA-Asp [K14221]
* LG3211_3035: tRNA-Cys [K14222]
* LG3211_3788: tRNA-Gln [K14223]
* LG3211_4204: tRNA-Gln [K14223]
* LG3211_2861: tRNA-Glu [K14224]
* LG3211_3171: tRNA-Glu [K14224]
* LG3211_1047: tRNA-Gly [K14225]
* LG3211_3034: tRNA-Gly [K14225]
* LG3211_3036: tRNA-Gly [K14225]
* LG3211_3782: tRNA-Gly [K14225]
* LG3211_3372: tRNA-His [K14226]
* LG3211_0456: tRNA-Ile [K14227]
* LG3211_0926: tRNA-Ile [K14227]
* LG3211_1827: tRNA-Leu [K14228]
* LG3211_2198: tRNA-Leu [K14228]
* LG3211_2835: tRNA-Leu [K14228]
* LG3211_3033: tRNA-Leu [K14228]
* LG3211_3368: tRNA-Leu [K14228]
* LG3211_3371: tRNA-Lys [K14229]
* LG3211_3978: tRNA-Lys [K14229]
* LG3211_0758: tRNA-Met [K14230]
* LG3211_2214: tRNA-Met [K14230]
* LG3211_4915: tRNA-Met [K14230]
* LG3211_3511: tRNA-Phe [K14231]
* LG3211_1939: tRNA-Pro [K14232]
* LG3211_3374: tRNA-Pro [K14232]
* LG3211_3530: tRNA-Pro [K14232]
* LG3211_1698: tRNA-Ser [K14233]
* LG3211_1717: tRNA-Ser [K14233]
* LG3211_2984: tRNA-Ser [K14233]
* LG3211_3192: tRNA-Ser [K14233]
* LG3211_3251: tRNA-Thr [K14234]
* LG3211_3780: tRNA-Thr [K14234]
* LG3211_4266: tRNA-Thr [K14234]
* LG3211_3778: tRNA-Trp [K14235]
* LG3211_3783: tRNA-Tyr [K14236]
* LG3211_3009: tRNA-Val [K14237]
* LG3211_3360: tRNA-Val [K14237]
* LG3211_3546: tRNA-Val [K14237]
